Organism: Conservatibacter flavescens. Proteins placed by automatic annotation (unreviewed entries).

Sub-pathway: IMP from 5-formamido-1-(5-phospho-D-ribosyl)imidazole-4-carboxamide
Step 1 of 1: IMP cyclohydrolase (EC 3.5.4.10); phosphoribosylaminoimidazolecarboxamide formyltransferase (EC 2.1.2.3). Genes: purH (CVP05_05120, A0A2M8S332)
  IMP + H2O = 5-formamido-1-(5-phospho-D-ribosyl)imidazole-4-carboxamide [RHEA:18445]
  (6R)-10-formyltetrahydrofolate + 5-amino-1-(5-phospho-beta-D-ribosyl)imidazole-4-carboxamide = 5-formamido-1-(5-phospho-D-ribosyl)imidazole-4-carboxamide + (6S)-5,6,7,8-tetrahydrofolate [RHEA:22192]

Sub-pathway: N(1)-(5-phospho-D-ribosyl)glycinamide from 5-phospho-alpha-D-ribose 1-diphosphate
Step 1 of 2: amidophosphoribosyltransferase (EC 2.4.2.14). Genes: purF (CVP05_00990, A0A2M8S5N6)
  5-phospho-beta-D-ribosylamine + L-glutamate + diphosphate = 5-phospho-alpha-D-ribose 1-diphosphate + L-glutamine + H2O [RHEA:14905]
Step 2 of 2: phosphoribosylamine--glycine ligase (EC 6.3.4.13). Genes: purD (CVP05_05115, A0A2M8S382)
  5-phospho-beta-D-ribosylamine + glycine + ATP = N(1)-(5-phospho-beta-D-ribosyl)glycinamide + ADP + phosphate + H(+) [RHEA:17453]

Sub-pathway: N(2)-formyl-N(1)-(5-phospho-D-ribosyl)glycinamide from N(1)-(5-phospho-D-ribosyl)glycinamide (10-formyl THF route)
Step 1 of 1: phosphoribosylglycinamide formyltransferase 1 (EC 2.1.2.2). Genes: purN (CVP05_09125, A0A2M8S1G2)
  N(1)-(5-phospho-beta-D-ribosyl)glycinamide + (6R)-10-formyltetrahydrofolate = N(2)-formyl-N(1)-(5-phospho-beta-D-ribosyl)glycinamide + (6S)-5,6,7,8-tetrahydrofolate + H(+) [RHEA:15053]

Sub-pathway: 5-amino-1-(5-phospho-D-ribosyl)imidazole from N(2)-formyl-N(1)-(5-phospho-D-ribosyl)glycinamide
Step 1 of 2: phosphoribosylformylglycinamidine synthase (EC 6.3.5.3). Genes: purL (CVP05_06610, A0A2M8S2N0)
  N(2)-formyl-N(1)-(5-phospho-beta-D-ribosyl)glycinamide + L-glutamine + ATP + H2O = 2-formamido-N(1)-(5-O-phospho-beta-D-ribosyl)acetamidine + L-glutamate + ADP + phosphate + H(+) [RHEA:17129]
Step 2 of 2: phosphoribosylformylglycinamidine cyclo-ligase (EC 6.3.3.1). Genes: purM (CVP05_09135, A0A2M8S1E6)
  2-formamido-N(1)-(5-O-phospho-beta-D-ribosyl)acetamidine + ATP = 5-amino-1-(5-phospho-beta-D-ribosyl)imidazole + ADP + phosphate + H(+) [RHEA:23032]

Sub-pathway: 5-amino-1-(5-phospho-D-ribosyl)imidazole-4-carboxylate from 5-amino-1-(5-phospho-D-ribosyl)imidazole (N5-CAIR route)
Step 1 of 2: 5-(carboxyamino)imidazole ribonucleotide synthase (EC 6.3.4.18). Genes: purK (CVP05_01330, A0A2M8S5Q3)
  5-amino-1-(5-phospho-beta-D-ribosyl)imidazole + hydrogencarbonate + ATP = 5-carboxyamino-1-(5-phospho-D-ribosyl)imidazole + ADP + phosphate + 2 H(+) [RHEA:19317]
Step 2 of 2: 5-(carboxyamino)imidazole ribonucleotide mutase (EC 5.4.99.18). Genes: purE (CVP05_01325, A0A2M8S5T8)
  5-carboxyamino-1-(5-phospho-D-ribosyl)imidazole + H(+) = 5-amino-1-(5-phospho-D-ribosyl)imidazole-4-carboxylate [RHEA:13193]

Sub-pathway: 5-amino-1-(5-phospho-D-ribosyl)imidazole-4-carboxamide from 5-amino-1-(5-phospho-D-ribosyl)imidazole-4-carboxylate
Step 1 of 2: phosphoribosylaminoimidazolesuccinocarboxamide synthase (EC 6.3.2.6). Genes: purC (CVP05_10230, A0A2M8S0G5)
  5-amino-1-(5-phospho-D-ribosyl)imidazole-4-carboxylate + L-aspartate + ATP = (2S)-2-[5-amino-1-(5-phospho-beta-D-ribosyl)imidazole-4-carboxamido]succinate + ADP + phosphate + 2 H(+) [RHEA:22628]
Step 2 of 2: adenylosuccinate lyase (EC 4.3.2.2). Genes: CVP05_05310 (A0A2M8S386)
  (2S)-2-[5-amino-1-(5-phospho-beta-D-ribosyl)imidazole-4-carboxamido]succinate = 5-amino-1-(5-phospho-beta-D-ribosyl)imidazole-4-carboxamide + fumarate [RHEA:23920]
  N(6)-(1,2-dicarboxyethyl)-AMP = fumarate + AMP [RHEA:16853]

Sub-pathway: formate from 10-formyl-5,6,7,8-tetrahydrofolate
Step 1 of 1: formyltetrahydrofolate deformylase (EC 3.5.1.10). Genes: purU (CVP05_00725, A0A2M8S5E9)
  (6R)-10-formyltetrahydrofolate + H2O = (6S)-5,6,7,8-tetrahydrofolate + formate + H(+) [RHEA:19833]

Pathway: IMP biosynthesis via de novo pathway (purine metabolism) in Conservatibacter flavescens.
